Beta-alanine metabolism in Salmonella enterica subsp enterica serovar Typhimurium str TN061786
Subsystem of AGORA2 Salmonella enterica subsp enterica serovar Typhimurium str TN061786, a genome-scale metabolic model of Salmonella enterica subsp enterica serovar Typhimurium str TN061786, version 2.01. It holds 9 reactions and 19 genes.

- trimethylenediaminium + H2O + O2 → beta-Aminopropion aldehyde + Hydrogen peroxide + Ammonium in the cytosol. 1, 3-Diaminopropane:Oxygen Oxidoreductase (Deaminating), encoded by WP_001094307.1. MetaNetX MNXR94687.
- beta-Aminopropion aldehyde + H2O + NAD+ → beta-alanine + 2 H+ + NADH in the cytosol. Beta-Aminopropion Aldehyde:NAD+ Oxidoreductase, encoded by WP_000153505.1 or AX02_RS20755 or WP_001097680.1. MetaNetX MNXR95891.
- Anserine + H2O ⇌ 3-Methylhistidine + beta-alanine in the cytosol. beta-Alanyl-N(pai)-methyl-L-histidine hydrolase, encoded by WP_000444529.1.
- beta-Alanopine + H2O + NAD+ ⇌ beta-alanine + H+ + NADH + Pyruvate in the cytosol. N-(D-1-carboxyethyl)-beta-alanine:NAD+ oxidoreductase(beta-alanine-forming), encoded by WP_000624379.1 or AX02_RS04225.
- H2O + N-Acetyl-beta-alanine ⇌ Acetate + beta-alanine in the cytosol. N-Acetyl-beta-alanine amidohydrolase, encoded by WP_000271186.1 or AX02_RS07400.
- 4-Aminobutanal + H2O + NAD+ → 4-Aminobutanoate + 2 H+ + NADH in the cytosol. Aminobutyraldehyde Dehydrogenase (EC 1.2.1.-, 1.2.1.19, 1.2.1.3), encoded by (WP_001097680.1 or AX02_RS20755 or WP_000153505.1) or AX02_RS12140 or (AX02_RS22940 or WP_001289141.1 or WP_000799940.1). Rhea 19108; KEGG R02549; MetaNetX MNXR95191.
- 4-Aminobutanal + H2O + NADP+ ⇌ 4-Aminobutanoate + 2 H+ + NADPH in the cytosol. 4-Aminobutyraldehyde:nad[c]+ oxidoreductase (EC 1.2.1.3), encoded by WP_000153505.1 or WP_001097680.1 or AX02_RS20755. MetaNetX MNXR14923.
- L-aspartate + H+ → beta-alanine + CO2 in the cytosol. Aspartate 1-Decarboxylase (EC 4.1.1.11, 4.1.1.15), encoded by (AX02_RS04715 or WP_000621526.1) or (WP_001278579.1 or WP_000978690.1). Rhea 19500; KEGG R00489; MetaNetX MNXR96077.
- beta-Alanyl-CoA ⇌ H+ + Ammonium + acryloyl-CoA(4-) in the cytosol. beta-Alanyl-CoA cmmonia-lyase, encoded by WP_001230051.1 or AX02_RS01265.

Genes: WP_001094307.1, WP_001097680.1, AX02_RS20755, WP_000153505.1, AX02_RS12140, AX02_RS22940, WP_001289141.1, WP_000799940.1, AX02_RS04715, WP_000621526.1, WP_001278579.1, WP_000978690.1, WP_001230051.1, AX02_RS01265, WP_000444529.1, WP_000624379.1, AX02_RS04225, WP_000271186.1, AX02_RS07400